Organism: Chaetops frenatus. Proteins placed by automatic annotation (unreviewed entries).

Other members. Genes: Cyp17a1 (CHAFRE_R09957, A0A7L3E5M9)

Pathway: steroid biosynthesis (lipid metabolism) in Chaetops frenatus.
